Carbohydrate-active enzymes of one genome, by CAZy family (locus or protein name [GenBank protein]).
Glycoside Hydrolases (GH) in 22 proteins; GlycosylTransferases (GT) in 12 proteins; Carbohydrate Esterases (CE) in 2 proteins; Carbohydrate-Binding Modules (CBM) in 6 proteins

GH3
  NCTC10172_00453 (BglB) [VEU82442.1]
  NCTC10172_00827 (Ybbd_2) [VEU82803.1]
  NCTC10172_00119 (Ybbd_1) [VEU82113.1]
GH4
  NCTC10172_00843 (ChbF) [VEU82819.1]
GH5+CBM27
  NCTC10172_01384 [VEU83309.1]
GH13
  NCTC10172_00360 [VEU82350.1]
  NCTC10172_00355 [VEU82345.1]
  NCTC10172_00454 (Mall_2) [VEU82443.1]
  NCTC10172_00892 (Mall_3) [VEU82866.1]
  NCTC10172_00354 (Mall_1) [VEU82344.1]
GH18
  NCTC10172_01184 (Chia1) [VEU83132.1]
GH20
  NCTC10172_00198 [VEU82191.1]
  NCTC10172_00422 [VEU82411.1]
GH77
  NCTC10172_00353 (MalQ) (fragment) [VEU82343.1]
GH130
  NCTC10172_01380 [VEU83305.1]
  NCTC10172_00431 [VEU82420.1]
  NCTC10172_01382 [VEU83307.1]
GH144
  NCTC10172_00893 [VEU82867.1]
GH171
  NCTC10172_00828 [VEU82804.1]
GT2
  NCTC10172_01360 (WbbL) [VEU83285.1]
  NCTC10172_01350 (KfoC) (fragment) [VEU83275.1]
GT4
  NCTC10172_01358 (CotsA) [VEU83283.1]
  NCTC10172_00268 (Mgta_2) [VEU82260.1]
  NCTC10172_00285 [VEU82277.1]
  NCTC10172_00220 (Mgta_1) [VEU82213.1]
  NCTC10172_01359 [VEU83284.1]
  NCTC10172_01373 [VEU83298.1]
GT5
  NCTC10172_00365 (Glga1) [VEU82355.1]
GT8
  NCTC10172_00113 (GspA) [VEU82107.1]
GT35
  NCTC10172_00280 (MalP) [VEU82272.1]
GT108
  NCTC10172_00430 [VEU82419.1]
CE3
  NCTC10172_00210 [VEU82203.1]
CE9
  NCTC10172_00724 (NagA) [VEU82704.1]
CBM38
  NCTC10172_00427 [VEU82416.1]
CBM41+CBM48+GH13
  NCTC10172_00356 (PulA) [VEU82346.1]
CBM48+GH13
  NCTC10172_00283 (AmyX) [VEU82275.1]
  NCTC10172_00281 (GlgB) [VEU82273.1]

This is Acholeplasma hippikon NCTC10172.